Sulfur relay system - Xanthomonas rydalmerensis
KEGG pathway xry04122
Organism: Xanthomonas rydalmerensis (Prokaryotes > Bacteria > other Gammaproteobacteria > Xanthomonas)
Derived from the reference map by orthology, which does not show that the pathway is active here.
Only part of this genome's gene assignments is listed here.
Class: Genetic Information Processing > Folding, sorting and degradation

Ubiquitin and ubiquitin-like proteins (Ubls) are signalling messengers that control many cellular functions, such as cell proliferation, apoptosis, and DNA repair. It is suggested that Ub-protein modification evolved from prokaryotic sulfurtransfer systems. Molybdenum cofactor (Moco) and thiamin are sulfur-containing cofactors whose biosynthesis includes a key sulfur transfer step that uses unique sulfur carrier proteins, MoaD and ThiS. Ubiquitin, MoaD, and ThiS are all structurally related proteins whose C-termini are activated through adenylation by homologous E1-like enzymes. s2T biosynthesis may share similar chemistry with Moco and thiamin synthesis. In Saccharomyces cerevisiae, Urm1 and Uba4 function as part of a ubl protein conjugation system, though they have sequence homology to bacterial sulfur-transfer enzymes and the ability to function in sulfur transfer.

Genes:
- mnmA (QN244_10610): tRNA-uridine 2-sulfurtransferase [K00566; EC 2.8.1.13]
- thiS (QN244_05435): sulfur carrier protein [K03154]
- moaC (QN244_16160): cyclic pyranopterin monophosphate synthase [K03637; EC 4.6.1.17]
- moaB (QN244_16940): molybdopterin adenylyltransferase [K03638; EC 2.7.7.75]
- moaA (QN244_16170): GTP 3',8-cyclase [K03639; EC 4.1.99.22]
- moeB (QN244_09665): sulfur-carrier protein adenylyltransferase/sulfurtransferase [K21147; EC 2.7.7.80, 2.7.7.-, 2.8.1.11, 2.8.1.-]
